MapMan bin: Cellular respiration > tricarboxylic acid cycle > 2-oxoglutarate dehydrogenase complex > component E2
Species: Actinidia chinensis
Database: MapMan bin assignment (PLAZA 5.0)
Identifier: 2.3.4.2
Parent bin: Cellular respiration > tricarboxylic acid cycle > 2-oxoglutarate dehydrogenase complex

Genes assigned to this bin (4):
Actinidia05081, Actinidia11862, Actinidia10741, Actinidia08339
